EMBL GEMs Paraglaciecola polaris LMG 21857: genome-scale metabolic model of Paraglaciecola polaris LMG 21857
Built automatically with CarveMe from the RefSeq genome (Machado et al. 2018, PMID 30192979).

The model has 1839 reactions, 1272 metabolites and 932 genes. Metabolites by compartment: cytosol 875, periplasm 218, extracellular space 179.
The model file names no subsystems; reactions are grouped by the subsystem or pathway that their identifiers have in BiGG, VMH, KEGG or MetaCyc, so a group may be only a fragment of its pathway.

Subsystems (reactions, genes):
- Glycerophospholipid metabolism: 191, 20
- Exchange and demand reactions: 176, 0
- Cofactor and Prosthetic Group Biosynthesis: 141, 133
- Transport, Inner Membrane: 129, 38
- Cell Envelope Biosynthesis: 108, 47
- Alternate Carbon Metabolism: 96, 98
- Nucleotide Salvage Pathway: 92, 70
- Transport, Outer Membrane Porin: 81, 5
- Transport: 72, 53
- Membrane Lipid Metabolism: 55, 35
- Transport, extracellular: 34, 25
- Inorganic Ion Transport and Metabolism: 33, 28
- Transport, Outer Membrane: 32, 17
- Murein Recycling: 31, 19
- Arginine and proline metabolism: 31, 34
- Oxidative Phosphorylation: 27, 47
- Reactions with no subsystem: 26, 23
- Purine and Pyrimidine Biosynthesis: 23, 21
- Glycolysis / Gluconeogenesis: 22, 26
- Valine, leucine, and isoleucine metabolism: 20, 20
- Tyrosine, Tryptophan, and Phenylalanine Metabolism: 20, 19
- Lipopolysaccharide Biosynthesis / Recycling: 19, 15
- Methionine Metabolism: 18, 15
- Aromatic Compounds Degradation, Toluene Pathway: 17, 8
- Histidine metabolism: 15, 19
- Murein Biosynthesis: 13, 8
- Threonine and Lysine Metabolism: 13, 17
- Pentose phosphate pathway: 13, 12
- Aromatic Compound degradation: 12, 3
- Cysteine Metabolism: 12, 29
- Folate Metabolism: 12, 17
- Nitrogen metabolism: 11, 10
- Amino acids and related molecules: 11, 5
- PHAs Metabolism: 10, 2
- Citric Acid Cycle: 10, 16
- Glycine and Serine Metabolism: 10, 13
- Pyruvate metabolism: 9, 11
- Tyrosine metabolism: 7, 7
- Alanine and Aspartate Metabolism: 7, 10
- Anaplerotic Reactions: 7, 8
- 4 hydroxyphenylacetate catabolism: 6, 4
- Aromatic Compounds Degradation, B Ketoadipate pathway: 6, 1
- Carbohydrates and related molecules: 6, 5
- Methylglyoxal Metabolism: 6, 9
- Lysine metabolism: 6, 6
- Fatty Acid Metabolism: 6, 5
- Xylan Metabolism: 6, 2
- Glutamate metabolism: 6, 10
- Amino Acid Metabolism: 5, 5
- Lipids: 4, 2
- Galactose metabolism: 4, 1
- Aromatic Acid Breakdown: 3, 2
- Fatty Acid Degradation: 3, 6
- Butanoate metabolism: 3, 2
- Glycerolipid metabolism: 3, 4
- Starch and sucrose metabolism: 3, 3
- Nucleotides: 3, 3
- Putative Transporters: 3, 2
- Fatty acid activation: 3, 6
- Central Metabolism: 3, 5
- Glyoxylate Metabolism: 3, 1
- Glycine, serine, alanine, and threonine metabolism: 3, 2
- Mannan Metabolism: 3, 1
- 1 2 Propanediol Catabolism: 2, 0
- Vitamins and Cofactor Biosynthesis: 2, 2
- Glycine, serine and threonine metabolism: 2, 3
- Alternate Carbon and Nitrogen source, Amines and Polyamines Metabolism: 2, 3
- Other Amino Acid Metabolism: 2, 5
- cyanophycin metabolism: 2, 2
- Riboflavin metabolism: 2, 2
- Energy Metabolism: 2, 0
- TCA cycle: 2, 1
- Glucan Metabolism: 2, 2
- Glyoxylate and dicarboxylate metabolism: 2, 3
- Glutathione metabolism: 2, 4
- Laminarine Metabolism: 2, 2
- Fructose and mannose metabolism: 2, 3
- Propanoate metabolism: 2, 3
- NAD Metabolism: 2, 2
- Biomass and maintenance functions: 2, 3
- Gluconeogenesis: 2, 1
- Respiration: 2, 2
- Glycogen and sucrose metabolism: 2, 1
- Benzoate degradation: 1, 0
- Coenzymes and prosthetic groups: 1, 1
- IMP Biosynthesis: 1, 2
- Stickland Reaction: 1, 1
- Redox Metabolism: 1, 3
- Starch metabolism: 1, 1
- Cellulose Metabolism: 1, 1
- Folate biosynthesis: 1, 1
- Tetrahydrobiopterin: 1, 1
- Valine, leucine and isoleucine degradation: 1, 0
- Methane metabolism: 1, 2
- Iron uptake and metabolism: 1, 3
- Membrane Metabolism: 1, 0
- Glycogen Metabolism: 1, 1
- Calvin cycle/Pentose phosphate pathway: 1, 1
- Purine metabolism: 1, 1
- Terpenoid backbone biosynthesis: 1, 2
- Citrate cycle (TCA cycle): 1, 1
- Respiratory chain: 1, 1
- Polyprenyl Metabolism: 1, 1
- Other: 1, 0
- Membrane bioenergetics: 1, 0
- Nitrite metabolism: 1, 1
- Homogentisate Pathway: 1, 1
- Alternate Carbon source: 1, 0
- Pentose and glucuronate interconversions: 1, 0
- Secondary transporters: 1, 1
- Alanine, aspartate and glutamate metabolism: 1, 1
- Oxidoreduction of electron transfer metabolites: 1, 1
- SUCC transport: 1, 1
- Phosphate and sulfur: 1, 1
- Sulfur metabolism: 1, 2
- Lipopolysaccharide biosynthesis: 1, 0
- Cofactor and Prosthetic Group Metabolism: 1, 4
- Tryptophan metabolism: 1, 1
- Nucleotides and nucleic acids: 1, 1

Biomass reaction Biomass reaction: 0.000215957 10-Formyltetrahydrofolate + 0.497466 L-Alanine + 0.000215957 S-Adenosyl-L-methionine + 0.286451 L-Arginine + 0.233442 L-Asparagine + 0.233442 L-Aspartate + 52.4155 ATP + 0.00504062 Calcium + 0.00504062 Chloride + 0.000557809 Coenzyme A + 9.68419e-05 Co2+ + 0.129292 CTP + 0.000686609 Cu2+ + 0.0886878 L-Cysteine + 0.0253397 DATP + 0.0261638 DCTP + 0.0261638 DGTP + 0.0253397 DTTP + 0.000215957 Flavin adenine dinucleotide oxidized + 0.00650293 Fe2+ + 0.00756142 Fe3+ + 0.254849 L-Glutamine + 0.254849 L-Glutamate + 0.59329 Glycine + 0.208303 GTP + 47.0666 H2O + 0.0917461 L-Histidine + 0.281354 L-Isoleucine + 0.189029 Potassium + 0.436303 L-Leucine + 0.332324 L-Lysine + 0.148832 L-Methionine + 0.00840103 Magnesium + 0.000215957 5,10-Methylenetetrahydrofolate + 0.000669178 Mn2+ + 9.68419e-05 Menaquinol 8 + 0.00177318 Nicotinamide adenine dinucleotide + 0.000432883 Nicotinamide adenine dinucleotide phosphate + 0.179414 L-Phenylalanine + 0.214074 L-Proline + 0.000215957 Pyridoxal 5'-phosphate + 0.000215957 Riboflavin + 0.208977 L-Serine + 0.004201 Sulfate + 0.000215957 5,6,7,8-Tetrahydrofolate + 0.000215957 Thiamine diphosphate + 0.245675 L-Threonine + 0.0550478 L-Tryptophan + 0.133541 L-Tyrosine + 0.0968419 Undecaprenyl-diphospho-N-acetylmuramoyl-(N-acetylglucosamine)-L-ala-D-glu-meso-2,6-diaminopimeloyl-D-ala-D-ala + 0.139553 UTP + 0.409798 L-Valine + 0.000330231 Zinc => 52.2462 ADP + 52.2462 H+ + 52.242 Phosphate + 0.749462 Diphosphate